Organism: Caenorhabditis elegans

Inferred computationally, by protein orthology, from the curated human pathway; names of forms and residue numbers follow that pathway's proteins.

Steps (the source gives no order):

Step 1. Recruitment of CBL to KIT
sli-1 [cytosol] + GRB2:SOS1:p-KIT complex [plasma membrane] => CBL:Grb2/p-APS:p-c-Kit complex [plasma membrane]
Where:
  GRB2:SOS1:p-KIT complex = complex of p-7Y-KIT:sSCF dimer:p-7Y-KIT, GRB2-1:SOS1
  p-7Y-KIT:sSCF dimer:p-7Y-KIT = complex of 2 Homologues of p-7Y-KIT, sSCF dimer
  Homologues of p-7Y-KIT = any of phospho-kin-36(26-976) {O4'-phospho-L-tyrosine at 568, O4'-phospho-L-tyrosine at 570, O4'-phospho-L-tyrosine at 703, O4'-phospho-L-tyrosine at 721, O4'-phospho-L-tyrosine at 730, O4'-phospho-L-tyrosine at 823, O4'-phospho-L-tyrosine at 936}, p-7Y-KIT homologue A0A2C9C3B4, phospho-kin-9 {O4'-phospho-L-tyrosine at 568, O4'-phospho-L-tyrosine at 570, O4'-phospho-L-tyrosine at 703, O4'-phospho-L-tyrosine at 721, O4'-phospho-L-tyrosine at 730, O4'-phospho-L-tyrosine at 823, O4'-phospho-L-tyrosine at 936}, p-7Y-KIT (ver-1), phospho-kin-30(26-976) {O4'-phospho-L-tyrosine at 568, O4'-phospho-L-tyrosine at 570, O4'-phospho-L-tyrosine at 703, O4'-phospho-L-tyrosine at 721, O4'-phospho-L-tyrosine at 730, O4'-phospho-L-tyrosine at 823, O4'-phospho-L-tyrosine at 936}, phospho-flor-1 {O4'-phospho-L-tyrosine at 568, O4'-phospho-L-tyrosine at 570, O4'-phospho-L-tyrosine at 703, O4'-phospho-L-tyrosine at 721, O4'-phospho-L-tyrosine at 730, O4'-phospho-L-tyrosine at 823, O4'-phospho-L-tyrosine at 936}, p-7Y-KIT (kin-15), p-7Y-KIT (kin-16), p-7Y-KIT (B0252.1), p-7Y-KIT (old-1), p-7Y-KIT (F09A5.2), p-7Y-KIT (ver-3), p-7Y-KIT (ver-4), p-7Y-KIT (R09D1.12), p-7Y-KIT (R09D1.13), p-7Y-KIT (old-2), p-7Y-KIT (W04G5.10), p-7Y-KIT (Y50D4B.6)
  p-7Y-KIT homologue A0A2C9C3B4: with O4'-phospho-L-tyrosine at 568, O4'-phospho-L-tyrosine at 570, O4'-phospho-L-tyrosine at 703, O4'-phospho-L-tyrosine at 721, O4'-phospho-L-tyrosine at 730, O4'-phospho-L-tyrosine at 823, O4'-phospho-L-tyrosine at 936
  p-7Y-KIT (ver-1): with O4'-phospho-L-tyrosine at 568, O4'-phospho-L-tyrosine at 570, O4'-phospho-L-tyrosine at 703, O4'-phospho-L-tyrosine at 721, O4'-phospho-L-tyrosine at 730, O4'-phospho-L-tyrosine at 823, O4'-phospho-L-tyrosine at 936
  p-7Y-KIT (kin-15): with O4'-phospho-L-tyrosine at 568, O4'-phospho-L-tyrosine at 570, O4'-phospho-L-tyrosine at 703, O4'-phospho-L-tyrosine at 721, O4'-phospho-L-tyrosine at 730, O4'-phospho-L-tyrosine at 823, O4'-phospho-L-tyrosine at 936
  p-7Y-KIT (kin-16): with O4'-phospho-L-tyrosine at 568, O4'-phospho-L-tyrosine at 570, O4'-phospho-L-tyrosine at 703, O4'-phospho-L-tyrosine at 721, O4'-phospho-L-tyrosine at 730, O4'-phospho-L-tyrosine at 823, O4'-phospho-L-tyrosine at 936
  p-7Y-KIT (B0252.1): with O4'-phospho-L-tyrosine at 568, O4'-phospho-L-tyrosine at 570, O4'-phospho-L-tyrosine at 703, O4'-phospho-L-tyrosine at 721, O4'-phospho-L-tyrosine at 730, O4'-phospho-L-tyrosine at 823, O4'-phospho-L-tyrosine at 936
  p-7Y-KIT (old-1): with O4'-phospho-L-tyrosine at 568, O4'-phospho-L-tyrosine at 570, O4'-phospho-L-tyrosine at 703, O4'-phospho-L-tyrosine at 721, O4'-phospho-L-tyrosine at 730, O4'-phospho-L-tyrosine at 823, O4'-phospho-L-tyrosine at 936
  p-7Y-KIT (F09A5.2): with O4'-phospho-L-tyrosine at 568, O4'-phospho-L-tyrosine at 570, O4'-phospho-L-tyrosine at 703, O4'-phospho-L-tyrosine at 721, O4'-phospho-L-tyrosine at 730, O4'-phospho-L-tyrosine at 823, O4'-phospho-L-tyrosine at 936
  p-7Y-KIT (ver-3): with O4'-phospho-L-tyrosine at 568, O4'-phospho-L-tyrosine at 570, O4'-phospho-L-tyrosine at 703, O4'-phospho-L-tyrosine at 721, O4'-phospho-L-tyrosine at 730, O4'-phospho-L-tyrosine at 823, O4'-phospho-L-tyrosine at 936
  p-7Y-KIT (ver-4): with O4'-phospho-L-tyrosine at 568, O4'-phospho-L-tyrosine at 570, O4'-phospho-L-tyrosine at 703, O4'-phospho-L-tyrosine at 721, O4'-phospho-L-tyrosine at 730, O4'-phospho-L-tyrosine at 823, O4'-phospho-L-tyrosine at 936
  p-7Y-KIT (R09D1.12): with O4'-phospho-L-tyrosine at 568, O4'-phospho-L-tyrosine at 570, O4'-phospho-L-tyrosine at 703, O4'-phospho-L-tyrosine at 721, O4'-phospho-L-tyrosine at 730, O4'-phospho-L-tyrosine at 823, O4'-phospho-L-tyrosine at 936
  p-7Y-KIT (R09D1.13): with O4'-phospho-L-tyrosine at 568, O4'-phospho-L-tyrosine at 570, O4'-phospho-L-tyrosine at 703, O4'-phospho-L-tyrosine at 721, O4'-phospho-L-tyrosine at 730, O4'-phospho-L-tyrosine at 823, O4'-phospho-L-tyrosine at 936
  p-7Y-KIT (old-2): with O4'-phospho-L-tyrosine at 568, O4'-phospho-L-tyrosine at 570, O4'-phospho-L-tyrosine at 703, O4'-phospho-L-tyrosine at 721, O4'-phospho-L-tyrosine at 730, O4'-phospho-L-tyrosine at 823, O4'-phospho-L-tyrosine at 936
  p-7Y-KIT (W04G5.10): with O4'-phospho-L-tyrosine at 568, O4'-phospho-L-tyrosine at 570, O4'-phospho-L-tyrosine at 703, O4'-phospho-L-tyrosine at 721, O4'-phospho-L-tyrosine at 730, O4'-phospho-L-tyrosine at 823, O4'-phospho-L-tyrosine at 936
  p-7Y-KIT (Y50D4B.6): with O4'-phospho-L-tyrosine at 568, O4'-phospho-L-tyrosine at 570, O4'-phospho-L-tyrosine at 703, O4'-phospho-L-tyrosine at 721, O4'-phospho-L-tyrosine at 730, O4'-phospho-L-tyrosine at 823, O4'-phospho-L-tyrosine at 936
  sSCF dimer = complex of 2 Ghost homologue of KITLG-1(26-190)
  GRB2-1:SOS1 = complex of sos-1, sem-5
  CBL:Grb2/p-APS:p-c-Kit complex = complex of sli-1, GRB2:SOS1:p-KIT complex
PMID: 11994499, 12444928, 16780420, 17904548

Step 2. PKC alpha interacts with and phosphorylates KIT
2 ATP [cytosol] + Homologues of KIT [plasma membrane] + PRKCA (pkc-2) [cytosol] => 2 ADP [cytosol] + p-KIT (S741,746):PKC alpha [plasma membrane]
Enzyme or catalyst: PRKCA (pkc-2) [cytosol], calcium,diacylglycerol-dependent serine/threonine kinase activity (EC 2.7.11.13)
Where:
  Homologues of KIT = any of kin-36(26-976), A0A2C9C3B4(26-976), kin-9, KIT (ver-1), kin-30(26-976), flor-1, KIT (kin-15), KIT (kin-16), KIT (B0252.1), KIT (old-1), KIT (F09A5.2), KIT (ver-3), KIT (ver-4), KIT (R09D1.12), KIT (R09D1.13), KIT (old-2), KIT (W04G5.10), KIT (Y50D4B.6)
  p-KIT (S741,746):PKC alpha = complex of PRKCA (pkc-2), Homologues of p-S741,S746-KIT
  Homologues of p-S741,S746-KIT = any of phospho-kin-36(26-976) {O-phospho-L-serine at 741, O-phospho-L-serine at 746}, p-S741,S746-KIT homologue A0A2C9C3B4, phospho-kin-9 {O-phospho-L-serine at 741, O-phospho-L-serine at 746}, p-S741,S746-KIT (ver-1), phospho-kin-30(26-976) {O-phospho-L-serine at 741, O-phospho-L-serine at 746}, phospho-flor-1 {O-phospho-L-serine at 741, O-phospho-L-serine at 746}, p-S741,S746-KIT (kin-15), p-S741,S746-KIT (kin-16), p-S741,S746-KIT (B0252.1), p-S741,S746-KIT (old-1), p-S741,S746-KIT (F09A5.2), p-S741,S746-KIT (ver-3), p-S741,S746-KIT (ver-4), p-S741,S746-KIT (R09D1.12), p-S741,S746-KIT (R09D1.13), p-S741,S746-KIT (old-2), p-S741,S746-KIT (W04G5.10), p-S741,S746-KIT (Y50D4B.6)
  p-S741,S746-KIT homologue A0A2C9C3B4: with O-phospho-L-serine at 741, O-phospho-L-serine at 746
  p-S741,S746-KIT (ver-1): with O-phospho-L-serine at 741, O-phospho-L-serine at 746
  p-S741,S746-KIT (kin-15): with O-phospho-L-serine at 741, O-phospho-L-serine at 746
  p-S741,S746-KIT (kin-16): with O-phospho-L-serine at 741, O-phospho-L-serine at 746
  p-S741,S746-KIT (B0252.1): with O-phospho-L-serine at 741, O-phospho-L-serine at 746
  p-S741,S746-KIT (old-1): with O-phospho-L-serine at 741, O-phospho-L-serine at 746
  p-S741,S746-KIT (F09A5.2): with O-phospho-L-serine at 741, O-phospho-L-serine at 746
  p-S741,S746-KIT (ver-3): with O-phospho-L-serine at 741, O-phospho-L-serine at 746
  p-S741,S746-KIT (ver-4): with O-phospho-L-serine at 741, O-phospho-L-serine at 746
  p-S741,S746-KIT (R09D1.12): with O-phospho-L-serine at 741, O-phospho-L-serine at 746
  p-S741,S746-KIT (R09D1.13): with O-phospho-L-serine at 741, O-phospho-L-serine at 746
  p-S741,S746-KIT (old-2): with O-phospho-L-serine at 741, O-phospho-L-serine at 746
  p-S741,S746-KIT (W04G5.10): with O-phospho-L-serine at 741, O-phospho-L-serine at 746
  p-S741,S746-KIT (Y50D4B.6): with O-phospho-L-serine at 741, O-phospho-L-serine at 746
PMID: 7520444, 16483568, 10582339, 7539802

Genes (22): A0A2C9C3B4, B0252.1, F09A5.2, R09D1.12, R09D1.13, W04G5.10, Y50D4B.6, flor-1, kin-15, kin-16, kin-30, kin-36, kin-9, old-1, old-2, pkc-2, sem-5, sli-1, sos-1, ver-1, ver-3, ver-4

Name of the pathway: Regulation of KIT signaling
Reactome R-CEL-1433559

Parent pathway: Signaling by SCF-KIT

PMID: 16483568, 10582339